Nicotinate and nicotinamide metabolism in unclassified Sutterellaceae (metagenomic species pangenome msp_1152)
Subsystem of Gut microbiome atlas model msp_1152, a genome-scale metabolic model of unclassified Sutterellaceae (metagenomic species pangenome msp_1152). It holds 11 reactions.
The model file names no subsystems; reactions are grouped by the subsystem or pathway that their identifiers have in BiGG, VMH, KEGG or MetaCyc, so a group may be only a fragment of its pathway.

reaction | equation | compartment | EC | gene rule | PMID
ATP:NAD+ 2'-phosphotransferase | ATP + NAD => NADP + ADP | cytosol | 2.7.1.23 | - | -
ATP:nicotinamide-nucleotide adenylyltransferase | ATP + Nicotinamide ribonucleotide <=> NAD + PPi | cytosol | 2.7.7.1, 2.7.7.18 | - | -
Nicotinamide-D-ribonucleotide amidohydrolase | H2O + Nicotinamide ribonucleotide => NH3 + Nicotinate ribonucleotide | cytosol | 3.5.1.42 | - | -
Nicotinate D-ribonucleotide:pyrophosphate phosphoribosyltransferase | PPi + Nicotinate ribonucleotide <=> H+ + PRPP + Niacin | cytosol | 2.4.2.11 | - | -
Nicotinate D-ribonucleoside:orthophosphate ribosyltransferase | Phosphate + Nicotinate D-ribonucleoside <=> Niacin + Ribose 1-phosphate | cytosol | 2.4.2.1 | - | -
N-Ribosylnicotinamide:orthophosphate ribosyltransferase | Phosphate + N-Ribosylnicotinamide <=> Nicotinamide + Ribose 1-phosphate | cytosol | 2.4.2.1 | - | -
ATP:nicotinamide-nucleotide adenylyltransferase | ATP + Nicotinate ribonucleotide <=> PPi + Deamido-NAD | cytosol | 2.7.7.1, 2.7.7.18 | - | -
Deamino-NAD+:ammonia ligase (AMP-forming) | ATP + NH3 + Deamido-NAD => NAD + PPi + AMP | cytosol | 6.3.1.5 | - | -
Nicotinate D-ribonucleotide phosphohydrolase | H2O + Nicotinate ribonucleotide => Phosphate + H+ + Nicotinate D-ribonucleoside | cytosol | 3.1.3.5 | - | -
Nicotinamide ribonucleotide phosphohydrolase | H2O + Nicotinamide ribonucleotide => Phosphate + H+ + N-Ribosylnicotinamide | cytosol | 3.1.3.5 | - | -
N-Ribosylnicotinamide ribohydrolase | H2O + N-Ribosylnicotinamide => H+ + D-Ribose + Nicotinamide | cytosol | 3.2.2.1 | - | -